Organism: Roseivivax marinus. Proteins placed by automatic annotation (unreviewed entries).

Sub-pathway: pyridoxal 5'-phosphate from pyridoxine 5'-phosphate
Step 1 of 1: pyridoxal 5'-phosphate synthase (EC 1.4.3.5). Genes: pdxH (ATO8_00150, W4HPB8)
  pyridoxine 5'-phosphate + O2 = pyridoxal 5'-phosphate + H2O2 [RHEA:15149]
  pyridoxamine 5'-phosphate + O2 + H2O = pyridoxal 5'-phosphate + H2O2 + NH4(+) [RHEA:15817]

Pathway: pyridoxal 5'-phosphate salvage (cofactor metabolism) in Roseivivax marinus.
